L-methionine biosynthesis via de novo pathway in Sulfurimonas denitrificans DSM 1251

Class: Amino-acid biosynthesis. Proteins placed by automatic annotation (unreviewed entries).

Sub-pathway: L-homoserine from L-aspartate
Step 1 of 3: aspartate kinase (EC 2.7.2.4). Genes: Suden_1650 (Q30Q04)
  L-aspartate + ATP = 4-phospho-L-aspartate + ADP [RHEA:23776]
Step 2 of 3: aspartate-semialdehyde dehydrogenase (EC 1.2.1.11). Genes: asd (Suden_0636, Q30SW6)
  L-aspartate 4-semialdehyde + phosphate + NADP(+) = 4-phospho-L-aspartate + NADPH + H(+) [RHEA:24284]
Step 3 of 3: homoserine dehydrogenase (EC 1.1.1.3). Genes: Suden_1904 (Q30PA3)
  L-homoserine + NADP(+) = L-aspartate 4-semialdehyde + NADPH + H(+) [RHEA:15761]

Sub-pathway: L-methionine from L-homocysteine (MetE route)
Step 1 of 1: 5-methyltetrahydropteroyltriglutamate--homocysteine S-methyltransferase (EC 2.1.1.14). Genes: metE (Suden_0899, Q30S54)
  5-methyltetrahydropteroyltri-L-glutamate + L-homocysteine = tetrahydropteroyltri-L-glutamate + L-methionine [RHEA:21196]

Sub-pathway: L-methionine from L-homocysteine (MetH route)
Step 1 of 1: methionine synthase (EC 2.1.1.13). Genes: Suden_2031 (Q30NX6)
  (6S)-5-methyl-5,6,7,8-tetrahydrofolate + L-homocysteine = (6S)-5,6,7,8-tetrahydrofolate + L-methionine [RHEA:11172]

Sub-pathway: O-acetyl-L-homoserine from L-homoserine
Step 1 of 1: homoserine O-acetyltransferase (EC 2.3.1.31). Genes: metXA (Suden_0764, Q30SI8)
  L-homoserine + acetyl-CoA = O-acetyl-L-homoserine + CoA [RHEA:13701]
